Predicted complex BNIP3L-WIPI2
Organism: Homo sapiens
Complex Portal accession: CPX-22671

Components:
BNIP3L (BCL2/adenovirus E1B 19 kDa protein-interacting protein 3-like, UniProt O60238)
WIPI2 (WD repeat domain phosphoinositide-interacting protein 2, UniProt Q9Y4P8)

hu.MAP: huMAP3_13958.1
Evidence: machine learning method evidence used in automatic assertion (ECO:0008004)